Inositol phosphate metabolism in unclassified Bacteroidales [Alistipes] sp. CAG:435 (metagenomic species pangenome msp_0064)
Subsystem of Gut microbiome atlas model msp_0064, a genome-scale metabolic model of unclassified Bacteroidales [Alistipes] sp. CAG:435 (metagenomic species pangenome msp_0064). It holds 5 reactions.
The model file names no subsystems; reactions are grouped by the subsystem or pathway that their identifiers have in BiGG, VMH, KEGG or MetaCyc, so a group may be only a fragment of its pathway.

1. myo-Inositol 4-phosphate phosphahydrolase, EC 3.1.3.25
   H2O + Inositol 4-phosphate -> Phosphate + H+ + L-Inositol  (cytosol)

2. 2,4,6/3,5-Pentahydroxycyclohexanone hydro-lyase, EC 4.2.1.44
   2-Inosose -> H2O + DKDI  (cytosol)

3. 1-Phosphatidyl-D-myo-inositol inositolphosphohydrolase, EC 3.1.4.3, 4.6.1.13
   H2O + 1-Phosphatidyl-myo-inositol -> Inositol 1-phosphate + 1,2-Diacyl-sn-glycerol  (cytosol)

4. myo-Inositol 1-phosphate phosphahydrolase, EC 3.1.3.25
   H2O + Inositol 1-phosphate -> Phosphate + H+ + L-Inositol  (cytosol)

5. ATP:1-Phosphatidyl-1D-myo-inositol 4-phosphotransferase, EC 2.7.1.67
   ATP + 1-Phosphatidyl-myo-inositol -> ADP + Phosphatidylinositol 4-phosphate  (cytosol)